Cell interactions in pancreatic cancer microenvironment
Rattus norvegicus pathway, WikiPathways WP5284
This pathway was inferred from Homo sapiens pathway WP5284.gpml (WP5284_r141075) with a 81.0% conversion rate.
Classified as: CD8-positive, alpha-beta T cell; pancreatic cancer; myeloid suppressor cell; CD4-positive, alpha-beta T cell; macrophage; pancreatic cancer pathway; pancreatic stellate cell; dendritic cell; regulatory T cell

The molecular interactions of different cells in the pancreatic cancer tumor microenvironment (TME). Pancreatic cancer cells have developed various ways of evading and manipulating the immune system, and the TME plays an essential role in this. Various molecular interactions are involved in the interactions between cells in the TME.

Interactions (the order is not curated; it follows the arrows of the diagram):
1. cell leads to Cxcl10
2. Cxcl10 binds Cxcr3
3. HLA-DRB1:RT1-Da complex binds Lag3
4. HLA-DRB1:RT1-Da complex binds TRA:TRB complex
5. cell leads to Cxcl12
6. Cxcl12 binds Cxcr4
7. Cd86 binds Ctla4
8. Faslg binds Fas
9. cell leads to Csf1
10. cell leads to Vegfa
11. cell leads to Bag3
12. cell leads to Ccl5
13. cell leads to CCL2
14. cell leads to Csf2
15. Csf1 binds Csf1r
16. Vegfa binds Kdr (PMID 26710495)
17. Bag3 binds Ifitm6 (PMID 26522614)
18. Ccl5 binds Ccr5
19. CCL2 binds Ccr2
20. Csf2 binds Csf2ra (PMID 30660727)
21. cell leads to Tgfb1
22. Vegfa binds Nrp1 (PMID 27542226)
23. Tgfb1 binds Itgb6
24. Cd80 binds Ctla4
25. cell is converted to Ccl5

Genes and proteins (26): Cd86, Ctla4, Ccr5, Itgb6, Faslg, Cxcl12, Ccr2, Csf2ra, Cxcr3, Fas, Tgfb1, Ifitm6, Bag3, Lag3, Nrp1, Csf1, Cxcl10, Csf1r, Ccl5, RT1-Da, Cd80, Ccl2, Kdr, Vegfa, Cxcr4, Csf2

Diagram labels: Pancreatic stellate cell; CD8+ T cell; CD4+ T cell; Dendritic cell; Tumor-associated macrophage (TAM); Regulatory T cell (Treg); Pancreatic cancer cell; Myeloid-derived suppressor cell (MDSC)
Notes on components:
- Itgb6: "avβ6" originally
Literature for components:
- Lag3: PMID 28258692
References:
- Matkar PN et al. (2016) Novel regulatory role of neuropilin-1 in endothelial-to-mesenchymal transition and fibrosis in pancreatic ductal adenocarcinoma. Oncotarget. PMID 27542226
- Rosati A et al. (2015) BAG3 promotes pancreatic ductal adenocarcinoma growth by activating stromal macrophages. Nat Commun. PMID 26522614
- Balachandran VP et al. (2019) Broadening the Impact of Immunotherapy to Pancreatic Cancer: Challenges and Opportunities. Gastroenterology. PMID 30660727
- Fan JQ et al. (2020) Current advances and outlooks in immunotherapy for pancreatic ductal adenocarcinoma. Mol Cancer. PMID 32061257
- Costache MI et al. (2015) VEGF Expression in Pancreatic Cancer and Other Malignancies: A Review of the Literature. Rom J Intern Med. PMID 26710495
- Andrews LP et al. (2017) LAG3 (CD223) as a cancer immunotherapy target. Immunol Rev. PMID 28258692